Limonene and pinene degradation in [Eubacterium] eligens (metagenomic species pangenome msp_0029)
Subsystem of Gut microbiome atlas model msp_0029, a genome-scale metabolic model of [Eubacterium] eligens (metagenomic species pangenome msp_0029). It holds 3 reactions.
The model file names no subsystems; reactions are grouped by the subsystem or pathway that their identifiers have in BiGG, VMH, KEGG or MetaCyc, so a group may be only a fragment of its pathway.

1. Aldehyde:NAD+ oxidoreductase (rxn04234), EC 1.2.1.3
   H2O + NAD + Perillaldehyde -> NADH + 2 H+ + Perillic acid  (cytosol)

2. cis-2-Methyl-5-isopropylhexa-2,5-dienoyl-CoA hydro-lyase (rxn04274), EC 4.2.1.17
   H2O + cis-2-Methyl-5-isopropylhexa-2,5-dienoyl-CoA <-> 3-Hydroxy-2,6-dimethyl-5-methylene-heptanoyl-CoA  (cytosol)

3. trans-2-Methyl-5-isopropylhexa-2,5-dienoyl-CoA hydro-lyase (rxn04275), EC 4.2.1.17
   H2O + trans-2-Methyl-5-isopropylhexa-2,5-dienoyl-CoA <-> 3-Hydroxy-2,6-dimethyl-5-methylene-heptanoyl-CoA  (cytosol)